Organism: Pseudonocardia hierapolitana. Proteins placed by automatic annotation (unreviewed entries).

Sub-pathway: sirohydrochlorin from precorrin-2
Step 1 of 1: precorrin-2 dehydrogenase (EC 1.3.1.76). Genes: FHX44_11121 (A0A561SHA1)
  precorrin-2 + NAD(+) = sirohydrochlorin + NADH + 2 H(+) [RHEA:15613]

Pathway: siroheme biosynthesis (porphyrin-containing compound metabolism) in Pseudonocardia hierapolitana.
